IMP biosynthesis via salvage pathway in Metabacillus sediminilitoris

Class: Purine metabolism. Proteins placed by automatic annotation (unreviewed entries).

Sub-pathway: IMP from hypoxanthine
Step 1 of 1: hypoxanthine phosphoribosyltransferase (EC 2.4.2.8). Genes: hpt (E6W99_22930, A0A4S4BP86)
  GMP + diphosphate = guanine + 5-phospho-alpha-D-ribose 1-diphosphate [RHEA:25424]
  IMP + diphosphate = hypoxanthine + 5-phospho-alpha-D-ribose 1-diphosphate [RHEA:17973]
